A KEGG organism pathway
Organism: Acetobacter oryzifermentans (Prokaryotes > Bacteria > Alphaproteobacteria > Acetobacter)
The steps and any description are KEGG's general ones. This genome's genes are matched to them by orthology.
Only part of this genome's gene assignments is listed here.

Reaction sequence 1
Step 1: 2-Oxoglutarate + Enzyme N6-(lipoyl)lysine => [Dihydrolipoyllysine-residue succinyltransferase] S-succinyldihydrolipoyllysine. 2-Oxoglutarate + Thiamin diphosphate <=> 3-Carboxy-1-hydroxypropyl-ThPP + CO2 (R00621, EC 1.2.4.2). Catalysed by 2-oxoglutarate dehydrogenase E1 component: sucA (WG31_04315). Then: 3-Carboxy-1-hydroxypropyl-ThPP + Enzyme N6-(lipoyl)lysine <=> [Dihydrolipoyllysine-residue succinyltransferase] S-succinyldihydrolipoyllysine + Thiamin diphosphate (R03316, EC 1.2.4.2). Catalysed by 2-oxoglutarate dehydrogenase E1 component: sucA. Alternatively: 2-Oxoglutarate + Enzyme N6-(lipoyl)lysine <=> [Dihydrolipoyllysine-residue succinyltransferase] S-succinyldihydrolipoyllysine + CO2 (R01700, EC 1.2.4.2). Catalysed by 2-oxoglutarate dehydrogenase E1 component: sucA.
Step 2: [Dihydrolipoyllysine-residue succinyltransferase] S-succinyldihydrolipoyllysine <=> Succinyl-CoA + Enzyme N6-(dihydrolipoyl)lysine. Succinyl-CoA + Enzyme N6-(dihydrolipoyl)lysine <=> CoA + [Dihydrolipoyllysine-residue succinyltransferase] S-succinyldihydrolipoyllysine (R02570, EC 2.3.1.61). Catalysed by 2-oxoglutarate dehydrogenase E2 component (dihydrolipoamide succinyltransferase): WG31_04320.
Step 3: Enzyme N6-(dihydrolipoyl)lysine <=> Enzyme N6-(lipoyl)lysine. Enzyme N6-(dihydrolipoyl)lysine + NAD+ <=> Enzyme N6-(lipoyl)lysine + NADH + H+ (R07618, EC 1.8.1.4). Catalysed by dihydrolipoyl dehydrogenase: WG31_04325, WG31_06590.
Step 4: Succinyl-CoA <=> Succinate. Succinyl-CoA + Acetate <=> Acetyl-CoA + Succinate (R10343, EC 2.8.3.18). Catalysed by succinyl-CoA:acetate CoA-transferase: WG31_05885.
Step 5: Succinate <=> Fumarate. Quinone + Succinate <=> Hydroquinone + Fumarate (R02164, EC 1.3.5.1). Catalysed by succinate dehydrogenase flavoprotein subunit: WG31_00160; succinate dehydrogenase iron-sulfur subunit: WG31_00165.
Step 6: Fumarate <=> (S)-Malate. (S)-Malate <=> Fumarate + H2O (R01082, EC 4.2.1.2). Catalysed by fumarate hydratase, class I: WG31_12350; fumarate hydratase, class II: fumC (WG31_07675).
Step 7: (S)-Malate => Oxaloacetate. (S)-Malate + Quinone <=> Oxaloacetate + Hydroquinone (R00361, EC 1.1.5.4). Catalysed by malate dehydrogenase (quinone): WG31_06300.

Reaction sequence 2
Step 1: Oxaloacetate + Acetyl-CoA <=> Citrate. Citrate + CoA <=> Acetyl-CoA + H2O + Oxaloacetate (R00351, EC 2.3.3.1, 2.3.3.5). Catalysed by citrate synthase: gltA (WG31_05860); 2-methylcitrate synthase: WG31_02270.
Step 2: Citrate <=> Isocitrate. Citrate <=> cis-Aconitate + H2O (R01325, EC 4.2.1.3). Catalysed by aconitate hydratase A / 2-methylisocitrate dehydratase: WG31_12440. Then: Isocitrate <=> cis-Aconitate + H2O (R01900, EC 4.2.1.3). Catalysed by aconitate hydratase A / 2-methylisocitrate dehydratase: WG31_12440. Alternatively: Citrate <=> Isocitrate (R01324, EC 4.2.1.3). Catalysed by aconitate hydratase A / 2-methylisocitrate dehydratase: WG31_12440.
Step 3: Isocitrate => 2-Oxoglutarate. Isocitrate + NADP+ <=> Oxalosuccinate + NADPH + H+ (R01899, EC 1.1.1.42). Catalysed by isocitrate dehydrogenase: WG31_03640. Then: Oxalosuccinate <=> 2-Oxoglutarate + CO2 (R00268, EC 1.1.1.42). Catalysed by isocitrate dehydrogenase: WG31_03640. Alternatively: Isocitrate + NADP+ <=> 2-Oxoglutarate + CO2 + NADPH + H+ (R00267, EC 1.1.1.42). Catalysed by isocitrate dehydrogenase: WG31_03640. Alternatively: Isocitrate + NAD+ <=> 2-Oxoglutarate + CO2 + NADH + H+ (R00709, EC 1.1.1.41). Catalysed by isocitrate dehydrogenase (NAD+): WG31_05735.

Reaction sequence 3
Step 1: Pyruvate + Thiamin diphosphate => 2-(alpha-Hydroxyethyl)thiamine diphosphate. Pyruvate + Thiamin diphosphate <=> 2-(alpha-Hydroxyethyl)thiamine diphosphate + CO2 (R00014, EC 1.2.4.1). Catalysed by pyruvate dehydrogenase E1 component subunit alpha: WG31_06605; pyruvate dehydrogenase E1 component subunit beta: WG31_06600.
Step 2: 2-(alpha-Hydroxyethyl)thiamine diphosphate + Enzyme N6-(lipoyl)lysine <=> [Dihydrolipoyllysine-residue acetyltransferase] S-acetyldihydrolipoyllysine + Thiamin diphosphate (R03270, EC 1.2.4.1). Catalysed by pyruvate dehydrogenase E1 component subunit alpha: WG31_06605; pyruvate dehydrogenase E1 component subunit beta: WG31_06600.
Step 3: [Dihydrolipoyllysine-residue acetyltransferase] S-acetyldihydrolipoyllysine <=> Acetyl-CoA + Enzyme N6-(dihydrolipoyl)lysine. Acetyl-CoA + Enzyme N6-(dihydrolipoyl)lysine <=> CoA + [Dihydrolipoyllysine-residue acetyltransferase] S-acetyldihydrolipoyllysine (R02569, EC 2.3.1.12). Catalysed by pyruvate dehydrogenase E2 component (dihydrolipoyllysine-residue acetyltransferase): WG31_03490, WG31_06595.
  Alternative to steps 1-3: Pyruvate => Acetyl-CoA. Pyruvate + CoA + NAD+ <=> Acetyl-CoA + CO2 + NADH + H+ (R00209, EC 1.2.1.104). Catalysed by pyruvate dehydrogenase E1 component subunit alpha: WG31_06605; pyruvate dehydrogenase E1 component subunit beta: WG31_06600; dihydrolipoyl dehydrogenase: WG31_04325, WG31_06590; pyruvate dehydrogenase E2 component (dihydrolipoyllysine-residue acetyltransferase): WG31_03490, WG31_06595. Alternatively: 2 Reduced ferredoxin + Acetyl-CoA + CO2 + 2 H+ <=> 2 Oxidized ferredoxin + Pyruvate + CoA (R01196, EC 1.2.7.1). Catalysed by pyruvate-ferredoxin/flavodoxin oxidoreductase: WG31_07750. Alternatively: Pyruvate + CoA + Oxidized flavodoxin <=> Acetyl-CoA + CO2 + Reduced flavodoxin (R10866, EC 1.2.8.1). Catalysed by pyruvate-ferredoxin/flavodoxin oxidoreductase: WG31_07750.
Step 4: Enzyme N6-(dihydrolipoyl)lysine <=> Enzyme N6-(lipoyl)lysine. Reaction R07618 (WG31_04325, WG31_06590), as in step 3 of reaction sequence 1.

This pathway is Citrate cycle (TCA cycle) - Acetobacter oryzifermentans.
KEGG pathway asv00020
Class: Metabolism > Carbohydrate metabolism

Modules complete in this genome
  Citrate cycle, first carbon oxidation, oxaloacetate => 2-oxoglutarate (M00010)
  Citrate cycle, second carbon oxidation, 2-oxoglutarate => oxaloacetate (M00011)
  Pyruvate oxidation, pyruvate => acetyl-CoA (M00307)
  Methylcitrate cycle (M00982)
